# Endometrial cancer - Bos taurus (cow)
KEGG pathway bta05213
Organism: Bos taurus (cow) (Eukaryotes > Animals > Mammals > Artiodactyla)
Projected from a reference pathway through KEGG orthologs, so not all of it need apply to this organism.
Class: Human Diseases > Cancer: specific types

Endometrial cancer (EC) is the most common gynaecological malignancy and the fourth most common malignancy in women in the developed world after breast, colorectal and lung cancer. Two types of endometrial carcinoma are distinguished with respect to biology and clinical course. Type-I carcinoma is related to hyperestrogenism by association with endometrial hyperplasia, frequent expression of estrogen and progesterone receptors and younger age, whereas type-II carcinoma is unrelated to estrogen, associated with atrophic endometrium, frequent lack of estrogen and progesterone receptors and older age. The morphologic differences in these cancers are mirrored in their molecular genetic profile with type I showing defects in DNA-mismatch repair and mutations in PTEN, K-ras, and beta-catenin, and type II showing aneuploidy, p53 mutations, and her2/neu amplification.

[Interactions and regulation (reference wiring, genes placed by orthology)]
* PTEN has lost its interaction with Phosphatidylinositol-3,4,5-trisphosphate.
* EGF activates EGFR.
* EGFR activates PIK3CA group (PIK3CA, PIK3CD, PIK3CB, PIK3CG, PIK3R1, PIK3R2, PIK3R3, PIK3R5) and GRB2.
* GRB2 activates SOS2/SOS1.
* SOS2/SOS1 activates HRAS group (HRAS, KRAS, NRAS, 100847184 [HRAS]).
* HRAS group activates BRAF/RAF1/ARAF.
* BRAF/RAF1/ARAF activates MAP2K1/MAP2K2/101905399 [MAP2K1] by phosphorylation.
* MAP2K1/MAP2K2/101905399 [MAP2K1] activates MAPK1/MAPK3 by phosphorylation.
* MAPK1/MAPK3 activates ELK1 by phosphorylation.
* PIK3CA group is linked to PDPK1 and ILK via Phosphatidylinositol-3,4,5-trisphosphate.
* ILK activates AKT3/AKT1/AKT2 by phosphorylation.
* AKT3/AKT1/AKT2 inhibits CASP9, BAD and FOXO3 by phosphorylation.
* PDPK1 activates AKT3/AKT1/AKT2 by phosphorylation.
* KRAS activates BRAF/RAF1/ARAF.
* The complex of AXIN1/AXIN2 + GSK3B + APC2/APC has lost its interaction with CTNNB1.
* CTNNB1 activates TCF7 group (TCF7, TCF7L1, TCF7L2, LEF1).
* TCF7 group induces expression of MYC and CCND1.
* TP53 has lost its interaction with CDKN1A, GADD45G/GADD45A/GADD45B, BAX, BAK1, DDB2 and POLK.

[Genes]
* PIK3CA (282306): phosphatidylinositol 4,5-bisphosphate 3-kinase catalytic subunit alpha isoform [K00922; EC 2.7.1.153]
* PIK3CD (504531): phosphatidylinositol 4,5-bisphosphate 3-kinase catalytic subunit delta isoform [K00922; EC 2.7.1.153]
* PIK3CB (517948): phosphatidylinositol 4,5-bisphosphate 3-kinase catalytic subunit beta isoform [K00922; EC 2.7.1.153]
* PIK3CG (530001): phosphatidylinositol 4,5-bisphosphate 3-kinase catalytic subunit gamma isoform [K00922; EC 2.7.1.153]
* PTEN (540786): phosphatidylinositol 3,4,5-trisphosphate 3-phosphatase and dual-specificity protein phosphatase PTEN [K01110; EC 3.1.3.16, 3.1.3.48, 3.1.3.67]
* APC2 (526572): adenomatous polyposis coli protein 2 isoform X1 [K02085]
* APC (533233): adenomatous polyposis coli protein [K02085]
* CTNNB1 (539003): catenin beta-1 [K02105]
* AXIN1 (504357): axin-1 [K02157]
* BAD (615013): bcl2-associated agonist of cell death [K02158]
* BAX (280730): apoptosis regulator BAX [K02159]
* TCF7 (782690): transcription factor 7 [K02620]
* PIK3R1 (282307): phosphatidylinositol 3-kinase regulatory subunit alpha [K02649]
* PIK3R2 (282308): phosphatidylinositol 3-kinase regulatory subunit beta [K02649]
* PIK3R3 (286865): phosphatidylinositol 3-kinase regulatory subunit gamma [K02649]
* PIK3R5 (614838): phosphoinositide 3-kinase regulatory subunit 5 isoform X3 [K02649]
* HRAS (100298939): GTPase HRas isoform 1 [K02833]
* 100847184: GTPase HRas-like [K02833]
* GSK3B (790875): glycogen synthase kinase-3 beta [K03083; EC 2.7.11.26]
* SOS2 (100138040): son of sevenless homolog 2 [K03099]
* SOS1 (537682): son of sevenless homolog 1 isoform X1 [K03099]
* POLK (541218): DNA polymerase kappa [K03511; EC 2.7.7.7]
* EGF (530315): LOW QUALITY PROTEIN: pro-epidermal growth factor [K04357]
* EGFR (407217): epidermal growth factor receptor [K04361; EC 2.7.10.1]
* GRB2 (535298): growth factor receptor-bound protein 2 [K04364]
* BRAF (536051): serine/threonine-protein kinase B-raf isoform X9 [K04365; EC 2.7.11.1]
* RAF1 (521196): RAF proto-oncogene serine/threonine-protein kinase [K04366; EC 2.7.11.1]
* 101905399: LOW QUALITY PROTEIN: dual specificity mitogen-activated protein kinase kinase 1-like [K04368; EC 2.7.12.2]
* MAP2K1 (533199): dual specificity mitogen-activated protein kinase kinase 1 [K04368; EC 2.7.12.2]
* MAP2K2 (510434): dual specificity mitogen-activated protein kinase kinase 2 [K04369; EC 2.7.12.2]
* MAPK1 (327672): mitogen-activated protein kinase 1 [K04371; EC 2.7.11.24]
* MAPK3 (531391): mitogen-activated protein kinase 3 [K04371; EC 2.7.11.24]
* ELK1 (786886): ETS domain-containing protein Elk-1 [K04375]
* MYC (511077): myc proto-oncogene protein [K04377]
* AXIN2 (511619): axin-2 [K04385]
* CASP9 (100140945): caspase-9 [K04399; EC 3.4.22.62]
* GADD45G (504939): growth arrest and DNA damage-inducible protein GADD45 gamma [K04402]
* GADD45A (505463): growth arrest and DNA damage-inducible protein GADD45 alpha [K04402]
* GADD45B (618405): growth arrest and DNA damage-inducible protein GADD45 beta [K04402]
* TP53 (281542): cellular tumor antigen p53 [K04451]
* AKT3 (100137872): RAC-gamma serine/threonine-protein kinase [K04456; EC 2.7.11.1]
* AKT1 (280991): RAC-alpha serine/threonine-protein kinase [K04456; EC 2.7.11.1]
* AKT2 (534923): RAC-beta serine/threonine-protein kinase [K04456; EC 2.7.11.1]
* TCF7L1 (515303): transcription factor 7-like 1 isoform X1 [K04490]
* TCF7L2 (540481): transcription factor 7-like 2 [K04491]
* LEF1 (535399): lymphoid enhancer-binding factor 1 [K04492]
* CCND1 (524530): G1/S-specific cyclin-D1 [K04503]
* ERBB2 (505709): receptor tyrosine-protein kinase erbB-2 precursor [K05083; EC 2.7.10.1]
* CDH1 (282637): cadherin-1 precursor [K05689]
* CTNNA1 (526848): catenin alpha-1 [K05691]
* CTNNA2 (527492): catenin alpha-2 [K05691]
* CTNNA3 (780777): catenin alpha-3 [K05691]
* ILK (540207): integrin-linked kinase [K06272; EC 2.7.11.1]
* PDPK1 (100138102): 3-phosphoinositide-dependent protein kinase 1 isoform X1 [K06276; EC 2.7.11.1]
* CDKN1A (513497): cyclin-dependent kinase inhibitor 1 [K06625]
* KRAS (541140): GTPase KRas [K07827]
* NRAS (506322): GTPase NRas [K07828]
* MLH1 (533652): DNA mismatch repair protein Mlh1 [K08734]
* ARAF (540421): serine/threonine-protein kinase A-Raf [K08845; EC 2.7.11.1]
* FOXO3 (535530): forkhead box protein O3 [K09408]
* DDB2 (519357): DNA damage-binding protein 2 [K10140]
* BAK1 (514090): bcl-2 homologous antagonist/killer [K14021]
